Organism: Physcomitrium patens
Source: MapMan bin assignment (PLAZA 5.0)

Genes assigned to this bin (3):
- LOC112276226 (uncharacterized LOC112276226)
- LOC112276845 (uncharacterized LOC112276845)
- LOC112285326 (uncharacterized LOC112285326)

MapMan bin: Protein modification > phosphorylation > protein tyrosine phosphatase (PTP) superfamily > PTP phosphatase (SSU72)
Identifier: 18.4.24.3
Parent bin: Protein modification > phosphorylation > protein tyrosine phosphatase (PTP) superfamily
